Clusters of the STRING functional association network
Organism: Helianthus annuus

Triglyceride catabolic process, and Phospholipase A2 activity: A0A251TCP3, A0A251TYV2, A0A251TYX8, LPAAT, A0A251VIZ4
Acyl-CoA desaturase, and Diacylglycerol acyltransferase: A0A251RQW9, A0A251S1M4, A0A251S929, A0A251SAK0, A0A251SB00, A0A251SB49, A0A251SK04, A0A251SNG0, A0A251SNI5, A0A251SRL6, A0A251SUZ1, A0A251SVN6, A0A251TK12, A0A251TKU9, A0A251TKZ5, A0A251TL51, A0A251TLX4, A0A251U4C1, A0A251U4I4, A0A251U944, A0A251U9R0, A0A251U9U8, A0A251UUB0, A0A251UV18, ADS1, A0A251UVT4, A0A251UWJ0, A0A251V2Q2, A0A251VCG6, A0A251VCJ0, A0A251VDG4, A0A251VDK7, A0A251VDU0, A0A251VEC7, A0A251VEE0, A0A251VER0, A0A251VF65, ICO5D, A0A251VPG1, A0A251VRB4
Mixed, incl. Acyl-CoA desaturase, and Diacylglycerol acyltransferase: A0A251RQW9, A0A251S1M4, A0A251S929, A0A251SAK0, A0A251SB49, A0A251SK04, A0A251SNG0, A0A251SNI5, A0A251SRL6, A0A251SUZ1, A0A251SVN6, A0A251TK12, A0A251TKU9, A0A251TL51, A0A251TLX4, A0A251U4C1, A0A251U4I4, A0A251U944, A0A251U9R0, A0A251U9U8, A0A251UUB0, A0A251UV18, ADS1, A0A251UVT4, A0A251V2Q2, A0A251VCG6, A0A251VCJ0, A0A251VDU0, A0A251VEC7, A0A251VEE0, A0A251VER0, A0A251VF65, ICO5D, A0A251VPG1, A0A251VRB4
Mixed, incl. Acyl-CoA desaturase, and Diacylglycerol acyltransferase: A0A251RQW9, A0A251S1M4, A0A251S929, A0A251SAK0, A0A251SB49, A0A251SK04, A0A251SNG0, A0A251SNI5, A0A251SRL6, A0A251SUZ1, A0A251SVN6, A0A251TK12, A0A251TL51, A0A251TLX4, A0A251U4C1, A0A251U4I4, A0A251U944, A0A251U9R0, A0A251UUB0, A0A251UV18, ADS1, A0A251UVT4, A0A251VCG6, A0A251VDU0, A0A251VEC7, A0A251VER0, A0A251VF65, ICO5D, A0A251VPG1, A0A251VRB4
Mixed, incl. Diacylglycerol acyltransferase, and Long-chain fatty acid-CoA ligase activity: A0A251RQW9, A0A251S1M4, A0A251S929, A0A251SAK0, A0A251SB49, A0A251SK04, A0A251SNG0, A0A251SNI5, A0A251SRL6, A0A251SUZ1, A0A251SVN6, A0A251TK12, A0A251TL51, A0A251U4C1, A0A251U4I4, A0A251U944, A0A251U9R0, A0A251UUB0, A0A251UV18, A0A251UVT4, A0A251VDU0, A0A251VEC7, ICO5D, A0A251VPG1, A0A251VRB4
Mixed, incl. Diacylglycerol acyltransferase, and Alditol phosphate metabolic process: A0A251RQW9, A0A251S1M4, A0A251S929, A0A251SAK0, A0A251SB49, A0A251SK04, A0A251SNG0, A0A251SNI5, A0A251SRL6, A0A251SUZ1, A0A251SVN6, A0A251TK12, A0A251TL51, A0A251U4C1, A0A251U944, A0A251U9R0, A0A251UUB0, A0A251VEC7, A0A251VPG1, A0A251VRB4
Mixed, incl. Alditol phosphate metabolic process, and Lysophosphatidic acid acyltransferase activity: A0A251RQW9, A0A251S1M4, A0A251SB49, A0A251SNG0, A0A251SNI5, A0A251SRL6, A0A251SUZ1, A0A251TK12, A0A251TL51, A0A251U4C1, A0A251U944, A0A251VEC7, A0A251VPG1, A0A251VRB4
Alditol phosphate metabolic process, and Plasmalogen synthase activity: A0A251RQW9, A0A251S1M4, A0A251SNI5, A0A251TL51, A0A251U944, A0A251VEC7, A0A251VRB4
Caveola, and Transmembrane protein At5g59350-like: A0A251RVU7, A0A251SRP7, A0A251SRR0, A0A251SRR6, A0A251SRS7, FLOT4, A0A251T1M8, A0A251U7A9, A0A251UND4, A0A251VHF5, A0A251VNV7
Mitochondrial ribosome, and Mitochondrial ribosomal subunit S27: rps14, rps18, rps11, A0A1Y3BU62, A0A1Y3BX54, A0A1Y3C073, A0A251RL88, A0A251RMB6, A0A251RNC1, A0A251RSC3, A0A251RSI1, A0A251S4R4, RS19, A0A251SIR5, A0A251SQ61, RS19-2, A0A251TDC2, A0A251TDU3, A0A251TFS2, A0A251TI55, RR11-2, A0A251TLN4, A0A251TRP6, A0A251TTQ2, A0A251TXF6, A0A251U1Z1, A0A251U6I0, A0A251U7Z3, DECOY, RR11-3, A0A251UST0, A0A251UTZ1, A0A251UU59, A0A251UX28, A0A251UX96, A0A251V660, A0A251VJA5, A0A251VLG6, A0A251VLI7, A0A251VMD4, A0A251VQG8, A0A251VSV1
Fatty acid elongation, and Establishment of cell polarity: MKAR, CER1, MYB40, A0A251SFD6, PAS2, CER4, A0A251SL17, A0A251SNZ6, A0A251SX02, KCS20, KCR2, A0A251T424, HSDL1, A0A251T9Y1, A0A251TDE3, A0A251TDE4, A0A251THW7, A0A251TMY7, KCS8, A0A251TTL9, A0A251TZ49, LTPG1, A0A251U4E9, A0A251U7R3, A0A251UCQ7, PAS1, YBR159, HACD2, A0A251UQ07, KCS4, KCS17, A0A251VCP5, A0A251VE50, A0A251VG43, A0A251VG68, A0A251VH36, A0A251VM44, CER2, KCS1-2
Fatty acid elongation, and Establishment of cell polarity: MKAR, A0A251SFD6, PAS2, A0A251SL17, A0A251SX02, KCS20, KCR2, A0A251T424, HSDL1, A0A251T9Y1, A0A251TDE3, A0A251TDE4, A0A251THW7, A0A251TMY7, KCS8, A0A251TTL9, A0A251TZ49, A0A251U4E9, A0A251U7R3, A0A251UCQ7, PAS1, YBR159, HACD2, KCS4, KCS17, A0A251VCP5, A0A251VE50, A0A251VG43, A0A251VG68, A0A251VH36, A0A251VM44, KCS1-2
Fatty acid elongation, and Establishment of cell polarity: MKAR, A0A251SFD6, PAS2, A0A251SL17, A0A251SX02, KCS20, KCR2, A0A251T424, HSDL1, A0A251T9Y1, A0A251TDE3, A0A251TDE4, A0A251TMY7, A0A251TTL9, A0A251U4E9, A0A251U7R3, PAS1, YBR159, HACD2, KCS4, KCS17, A0A251VCP5, A0A251VE50, A0A251VG43, A0A251VG68, A0A251VH36, KCS1-2
Fatty acid elongation: MKAR, PAS2, A0A251SL17, A0A251SX02, KCS20, KCR2, A0A251T424, HSDL1, A0A251T9Y1, A0A251TDE3, A0A251TDE4, A0A251TMY7, A0A251TTL9, A0A251U4E9, YBR159, HACD2, KCS4, A0A251VCP5, A0A251VG43, A0A251VG68, A0A251VH36, KCS1-2
Fatty acid elongation: MKAR, PAS2, A0A251SL17, KCS20, KCR2, A0A251T424, HSDL1, A0A251TDE3, A0A251TMY7, A0A251TTL9, A0A251U4E9, YBR159, HACD2, A0A251VCP5, A0A251VG68, KCS1-2
Mixed, incl. Fatty acid elongase complex, and 3-hydroxyacyl-CoA dehydratase activity: MKAR, PAS2, A0A251SL17, KCR2, HSDL1, A0A251TDE3, A0A251U4E9, YBR159, HACD2, A0A251VG68, KCS1-2
Ketoreductase activity, and Fatty acid elongase complex: MKAR, PAS2, A0A251TDE3, A0A251U4E9, YBR159, A0A251VG68
Mitochondrial ribosome, and Mitochondrial ribosomal subunit S27: rps14, rps18, rps11, A0A1Y3BU62, A0A1Y3BX54, A0A1Y3C073, A0A251RMB6, A0A251RSC3, A0A251RSI1, A0A251S4R4, RS19, A0A251SIR5, A0A251SQ61, RS19-2, A0A251TDC2, A0A251TFS2, A0A251TI55, RR11-2, A0A251TLN4, A0A251TRP6, A0A251TTQ2, A0A251TXF6, A0A251U6I0, A0A251U7Z3, DECOY, A0A251UST0, A0A251UTZ1, A0A251UU59, A0A251UX28, A0A251UX96, A0A251V660, A0A251VJA5, A0A251VLG6, A0A251VLI7, A0A251VMD4, A0A251VQG8, A0A251VSV1
Mitochondrial ribosome, and Mitochondrial ribosomal subunit S27: rps14, rps18, rps11, A0A1Y3BU62, A0A1Y3BX54, A0A1Y3C073, A0A251RMB6, A0A251RSC3, A0A251RSI1, RS19, A0A251SIR5, RS19-2, A0A251TDC2, A0A251TI55, A0A251TLN4, A0A251TRP6, A0A251TTQ2, A0A251TXF6, A0A251U6I0, A0A251U7Z3, DECOY, A0A251UST0, A0A251UTZ1, A0A251UU59, A0A251UX96, A0A251V660, A0A251VJA5, A0A251VLG6, A0A251VLI7, A0A251VMD4, A0A251VQG8, A0A251VSV1
Mixed, incl. WAX2 C-terminal domain, and Suberin biosynthetic process: CER1, MYB40, CER4, LTPG1, CER2
Mitochondrial small ribosomal subunit, and Organellar large ribosomal subunit: rps14, rps18, rps11, A0A1Y3BU62, A0A1Y3BX54, A0A251RMB6, A0A251RSC3, A0A251RSI1, RS19, A0A251SIR5, RS19-2, A0A251TLN4, A0A251TRP6, A0A251TTQ2, A0A251TXF6, A0A251U6I0, A0A251U7Z3, DECOY, A0A251UST0, A0A251UU59, A0A251V660, A0A251VJA5, A0A251VLG6, A0A251VLI7, A0A251VSV1
Fatty acid biosynthesis, and Palmitoyl protein thioesterase: A0A251S5C8, FUS3, KCS19, WRI1, FAD2, A0A251SV95, A0A251SVI4, A0A251SYG8, A0A251SYM9, A0A251SYZ9, ACSL3, STAD, LACS6, FAD5, LACS2, A0A251TN93, A0A251TNW2, A0A251TP77, A0A251TRE3, A0A251TS49, FATB, LACS9, FAD3E, LACS3, A0A251UCP1, A0A251UD64, KCS7, A0A251UHI6, A0A251UM60, A0A251UNI2, CER8, A0A251V0Y5, LACS8, LACS7, LACS4, A0A251VCX4, AAE16, STAD-2, FAD2-1, fatB, FATA1
Fatty acid biosynthesis: A0A251S5C8, FUS3, WRI1, FAD2, A0A251SVI4, A0A251SYG8, A0A251SYM9, ACSL3, STAD, LACS6, FAD5, LACS2, A0A251TN93, A0A251TNW2, A0A251TP77, A0A251TRE3, A0A251TS49, FATB, LACS9, LACS3, A0A251UD64, A0A251UHI6, A0A251UM60, A0A251UNI2, CER8, A0A251V0Y5, LACS8, LACS7, LACS4, A0A251VCX4, AAE16, STAD-2, FAD2-1, fatB, FATA1
Fatty acid biosynthesis: A0A251S5C8, A0A251SVI4, A0A251SYG8, A0A251SYM9, ACSL3, STAD, LACS6, LACS2, A0A251TN93, A0A251TNW2, A0A251TP77, A0A251TRE3, A0A251TS49, FATB, LACS9, LACS3, A0A251UD64, A0A251UHI6, A0A251UM60, A0A251UNI2, CER8, LACS8, LACS7, LACS4, A0A251VCX4, AAE16, STAD-2, fatB, FATA1
Long-chain fatty acid-CoA ligase activity, and Acyl-ACP thioesterase: A0A251SVI4, A0A251SYG8, ACSL3, LACS6, LACS2, A0A251TNW2, A0A251TP77, A0A251TRE3, FATB, LACS9, LACS3, A0A251UD64, A0A251UNI2, CER8, LACS8, LACS7, LACS4, A0A251VCX4, AAE16, fatB
Long-chain fatty acid-CoA ligase activity, and Acyl-ATP thioesterase: A0A251SVI4, A0A251SYG8, ACSL3, A0A251TNW2, A0A251TRE3, FATB, LACS9, A0A251UNI2, CER8, LACS8, LACS7, LACS4, A0A251VCX4, AAE16
Long-chain fatty acid CoA synthetase, eukaryotic, and Acyl-ATP thioesterase: A0A251SVI4, FATB, LACS9, A0A251UNI2, CER8, LACS8, LACS7, LACS4
Mitochondrial ribosome: rps18, A0A1Y3BX54, A0A251RMB6, A0A251RSC3, A0A251RSI1, A0A251TLN4, A0A251TRP6, A0A251TTQ2, A0A251TXF6, A0A251U6I0, DECOY, A0A251UST0, A0A251VJA5, A0A251VLG6, A0A251VSV1
Mixed, incl. Fatty acid desaturase, and trans-2-enoyl-CoA reductase (NADPH) activity: A0A251SYM9, STAD, A0A251TS49, A0A251UHI6, A0A251UM60, STAD-2, FATA1
Mixed, incl. Ribosomal protein S9, bacterial/plastid, and Ribosomal protein S16: A0A251RMB6, A0A251RSC3, A0A251TTQ2, A0A251U6I0, A0A251VJA5
Mixed, incl. Regulation of glycolytic process, and omega-3 fatty acid desaturase activity: FUS3, WRI1, FAD2, FAD5, A0A251V0Y5, FAD2-1
Mixed, incl. Aldehyde decarbonylase activity, and Cutin transport: A0A251SQ62, A0A251TMW4, FDH, FLP1-2, A0A251UZR8, A0A251VDK0
omega-3 fatty acid desaturase activity, and Fatty acid desaturase, N-terminal: FAD3C, A0A251TDD2, A0A251TI98, FAD3C-2, A0A251U5P6, ADS2, A0A251UX89, A0A251VD08
Wax biosynthesis, and Vitamin B5 (pantothenate) metabolism: HAS, A0A251RY09, LAP5, A0A251SH22, A0A251SWS5, CHSA, A0A251T1E8, A0A251TDF5, A0A251TI47, A0A251TI58, A0A251TI62, A0A251TIL8, A0A251TJ73, A0A251TJE3, A0A251TJP5, A0A251TJQ6, A0A251UBQ3, FAR4, CYP94C1, ATCOAE, LAP6, A0A251VQC1, A0A251VRH8, MS2
Wax biosynthesis, and 4-phosphopantetheinyl transferase domain: HAS, A0A251RY09, A0A251SWS5, CHSA, A0A251T1E8, A0A251TI47, A0A251TI58, A0A251TI62, A0A251TJ73, A0A251UBQ3, FAR4, CYP94C1, ATCOAE, MS2
Mixed, incl. 4-phosphopantetheinyl transferase domain, and Dephospho-CoA kinase: HAS, A0A251SWS5, CHSA, A0A251TI62, A0A251UBQ3, ATCOAE
Phosphate bond hydrolysis by NTPDase proteins, and Polyketide biosynthetic process: LAP5, A0A251SH22, A0A251TDF5, LAP6, A0A251VQC1
Mixed, incl. O-acyltransferase, WSD1-like, N-terminal, and Glycerol-3-phosphate acyltransferase N-terminal: A0A251RW30, FAR, A0A251SYN7, A0A251SZE7, A0A251THN5, A0A251UHM6, A0A251UII7, A0A251UK09, TLC1-2, A0A251VN49
O-acyltransferase, WSD1-like, N-terminal, and WAX2 C-terminal domain: FAR, A0A251SYN7, A0A251THN5, A0A251UK09, A0A251VN49
Mixed, incl. MRP-L47 superfamily, mitochondrial, and Ribosomal protein L27/L41, mitochondrial: A0A251TLN4, DECOY, A0A251UST0, A0A251VLG6, A0A251VSV1
